Cell division > meiotic recombination > meiotic crossover > class II interference-insensitive crossover pathway > MUS81-dependent pathway > MUS81-EME1 Holliday junction cleavage heterodimer > component MUS81
Zea mays, MapMan bin assignment (MapMan store resource 537)

Identifier: 13.3.5.2.1.1.1
Parent bin: Cell division > meiotic recombination > meiotic crossover > class II interference-insensitive crossover pathway > MUS81-dependent pathway > MUS81-EME1 Holliday junction cleavage heterodimer

Genes assigned to this bin (2):
- LOC103650756 (crossover junction endonuclease MUS81)
- LOC100216934 (crossover junction endonuclease MUS81)
